A KEGG organism pathway
Organism: Vagococcus lutrae (Prokaryotes > Bacteria > Bacilli > Vagococcus)
Genes are placed on KEGG's reference pathway by orthology. The organism may not use every step.
Only part of this genome's gene assignments is listed here.

## Reactions
- UDP-glucose => UDP-glucuronate. UDP-glucose + H2O + 2 NAD+ <=> UDP-glucuronate + 2 NADH + 2 H+ (R00286, EC 1.1.1.22). Catalysed by UDPglucose 6-dehydrogenase: M2919_08920.

The pathway described above: Ascorbate and aldarate metabolism - Vagococcus lutrae
KEGG pathway vlu00053
Class: Metabolism > Carbohydrate metabolism
